MapMan bin: DNA damage response > interstrand crosslink (ICL) repair > repair factor (SNM)
Species: Oryza brachyantha
Database: MapMan bin assignment (PLAZA 5.0)
Identifier: 14.8.1
Parent bin: DNA damage response > interstrand crosslink (ICL) repair

Genes assigned to this bin (1):
- OB04G18410
